# 676727984 targets

Organism: Sisymbrium irio
Source: PlantRegMap
Method: promoter motif matches that lie in conserved elements or pass the FunTFBS conservation filter

Targets with a functional binding site (FunTFBS) (109):
676723236, 676759200, 676767212, 676732802, 676718190, 676752900, 676761284, 676740280, 676741652, 676743550, 676737208, 676720994, 676771906, 676726392, 676783140, 676714652, 676742126, 676719386, 676753386, 676766258, 676753504, 676759744, 676762596, 676791680, 676719360,
676735748, 676774312, 676728496, 676740348, 676716982, 676725894, 676788694, 676723232, 676760360, 676726354, 676709918, 676743102, 676754302, 676720308, 676762658, 676794126, 676767580, 676753444, 676720664, 676752922, 676786140, 676772066, 676718918, 676768434, 676749312,
676727382, 676770594, 676726678, 676789196, 676711032, 676744516, 676723398, 676782012, 676718178, 676748116, 676788580, 676760358, 676748866, 676711898, 676770512, 676727628, 676725562, 676713812, 676760500, 676732830, 676730520, 676781040, 676785758, 676731306, 676732520,
676783724, 676744666, 676745244, 676784426, 676731056, 676789232, 676743080, 676757480, 676754378, 676790996, 676762162, 676723096, 676758524, 676790532, 676759798, 676725850, 676739300, 676753602, 676715536, 676731016, 676739358, 676745936, 676709684, 676726684, 676737556,
676764918, 676760794, 676783658, 676794072, 676727294, 676735192, 676776096, 676730456, 676766546

Targets with a motif in a conserved element (855):
676707854, 676708162, 676708234, 676708332, 676708340, 676708506, 676709032, 676709304, 676709306, 676709312, 676709314, 676709364, 676709688, 676709874, 676709890, 676709912, 676709914, 676709992, 676709998, 676710000, 676710014, 676710112, 676710638, 676710806, 676710858,
676710884, 676711026, 676711304, 676711322, 676711582, 676711976, 676712618, 676712620, 676712718, 676712728, 676712732, 676712748, 676712894, 676712918, 676713042, 676713072, 676713076, 676713206, 676713276, 676713530, 676713558, 676713826, 676713912, 676714174, 676714208,
676714502, 676714644, 676714688, 676714698, 676714758, 676714976, 676714992, 676715020, 676715034, 676715106, 676715466, 676715538, 676715626, 676715682, 676715912, 676715966, 676716224, 676716508, 676716540, 676716584, 676716586, 676716628, 676716656, 676716690, 676716704,
676716712, 676716926, 676717706, 676717708, 676717864, 676717880, 676717942, 676717988, 676717998, 676718000, 676718022, 676718036, 676718070, 676718140, 676718162, 676718198, 676718206, 676718248, 676718278, 676718592, 676718870, 676718916, 676719490, 676719940, 676720468,
676720480, 676720532, 676720552, 676720558, 676720580, 676720590, 676720640, 676720652, 676720662, 676720686, 676720740, 676720748, 676720756, 676720776, 676720822, 676720832, 676720878, 676720932, 676721038, 676721112, 676721150, 676721186, 676721188, 676721204, 676721228,
676721274, 676721330, 676721332, 676721362, 676721366, 676721412, 676721420, 676721426, 676721594, 676721884, 676721936, 676722046, 676722144, 676722162, 676722186, 676722580, 676723060, 676723118, 676723180, 676723250, 676723424, 676723486, 676723504, 676723544, 676723576,
676723746, 676724084, 676724150, 676724198, 676724394, 676724482, 676724516, 676724550, 676724590, 676724662, 676724692, 676724940, 676724982, 676725330, 676725372, 676725532, 676725534, 676725588, 676725618, 676725634, 676725730, 676725958, 676725970, 676725988, 676726018,
676726044, 676726066, 676726158, 676726198, 676726314, 676726384, 676726510, 676726542, 676726554, 676726614, 676726632, 676726654, 676726718, 676726740, 676726842, 676726866, 676726902, 676726936, 676726940, 676726942, 676726998, 676727010, 676727080, 676727144, 676727174,
676727202, 676727232, 676727244, 676727248, 676727334, 676727350, 676727354, 676727454, 676727530, 676727532, 676727626, 676727934, 676728242, 676728442, 676728458, 676728460, 676728476, 676728822, 676729064, 676729098, 676729202, 676729204, 676729300, 676729322, 676729446,
676729480, 676729486, 676729564, 676729642, 676729662, 676729680, 676729702, 676729716, 676729718, 676729746, 676729826, 676729986, 676729994, 676730172, 676730176, 676730250, 676730420, 676730446, 676730448, 676730736, 676730748, 676730766, 676730962, 676730978, 676731014,
676731044, 676731048, 676731052, 676731054, 676731086, 676731120, 676731172, 676731174, 676731234, 676731252, 676731254, 676731256, 676731298, 676731316, 676731384, 676731424, 676731426, 676731468, 676731724, 676731800, 676731818, 676732350, 676732482, 676732494, 676732578,
676732586, 676732592, 676732614, 676732738, 676732816, 676732860, 676732984, 676732990, 676733348, 676733446, 676733516, 676733596, 676733732, 676734076, 676734582, 676734608, 676734646, 676734682, 676734720, 676734978, 676735018, 676735032, 676735046, 676735052, 676735086,
676735124, 676735170, 676735196, 676735218, 676735370, 676735516, 676735524, 676735526, 676735530, 676735538, 676735562, 676735564, 676735600, 676735620, 676735628, 676735772, 676735774, 676735788, 676735804, 676735806, 676735948, 676735950, 676736230, 676736342, 676736344,
676736604, 676736892, 676736916, 676737088, 676737138, 676737260, 676737404, 676737478, 676737544, 676737674, 676737748, 676737750, 676737772, 676737878, 676737996, 676738046, 676738050, 676738060, 676738184, 676738188, 676738190, 676738694, 676738754, 676738784, 676739152,
676739302, 676739336, 676739356, 676739372, 676739410, 676739440, 676739466, 676739468, 676739550, 676739602, 676739644, 676739646, 676739664, 676739724, 676739916, 676739930, 676740010, 676740016, 676740062, 676740284, 676740354, 676740522, 676741442, 676741458, 676741640,
676741644, 676741770, 676742120, 676742182, 676742190, 676742216, 676742310, 676742450, 676742848, 676742896, 676742914, 676742936, 676742948, 676742988, 676743002, 676743036, 676743082, 676743104, 676743106, 676743124, 676743278, 676743296, 676743328, 676743372, 676743462,
676743552, 676743782, 676743800, 676743808, 676743814, 676743900, 676743952, 676743954, 676744044, 676744122, 676744204, 676744212, 676744214, 676744258, 676744286, 676744488, 676744610, 676744662, 676744706, 676744708, 676744834, 676744930, 676744932, 676745178, 676745418,
676745438, 676745652, 676745682, 676745790, 676745852, 676745972, 676746102, 676746162, 676746218, 676746406, 676746510, 676746674, 676746724, 676746824, 676747110, 676747158, 676747192, 676747274, 676747486, 676747528, 676747668, 676747692, 676747730, 676747736, 676747742,
676747750, 676748034, 676748036, 676748132, 676748138, 676748230, 676748232, 676748252, 676748300, 676748402, 676748456, 676748480, 676748818, 676748820, 676749090, 676749174, 676749176, 676749240, 676749254, 676749278, 676749316, 676749410, 676749524, 676749816, 676750286,
676750642, 676750644, 676750648, 676750664, 676750670, 676750710, 676750746, 676751322, 676751386, 676751406, 676751530, 676751634, 676751708, 676751940, 676751966, 676752020, 676752074, 676752312, 676752380, 676752428, 676752510, 676752574, 676752626, 676752646, 676752816,
676752890, 676752892, 676753342, 676753354, 676753374, 676753376, 676753518, 676753560, 676753588, 676753790, 676753842, 676753888, 676754144, 676754280, 676754350, 676754370, 676754536, 676754538, 676754604, 676754760, 676754790, 676754926, 676754942, 676754992, 676755212,
676755260, 676755290, 676755360, 676755380, 676755478, 676755542, 676755590, 676755698, 676755710, 676755782, 676755950, 676756122, 676756388, 676756440, 676756500, 676756776, 676756788, 676756862, 676756882, 676756898, 676757118, 676757122, 676757280, 676757324, 676757354,
676757412, 676757672, 676757674, 676757870, 676757950, 676758166, 676758190, 676758252, 676758314, 676758350, 676758394, 676758496, 676758638, 676758676, 676758680, 676758868, 676759164, 676759176, 676759182, 676759386, 676759396, 676759462, 676759482, 676759512, 676759536,
676759596, 676759654, 676759724, 676759732, 676759734, 676759792, 676759802, 676759968, 676760028, 676760062, 676760068, 676760260, 676760294, 676760364, 676760366, 676760594, 676760632, 676760680, 676760700, 676760712, 676760838, 676760886, 676761000, 676761270, 676761274,
676761430, 676761460, 676761470, 676761510, 676761822, 676761874, 676761876, 676761894, 676761956, 676762076, 676762098, 676762318, 676762352, 676762358, 676762460, 676762496, 676762530, 676762554, 676762614, 676762706, 676762708, 676763020, 676763042, 676763046, 676763048,
676763058, 676764136, 676764142, 676764260, 676764346, 676764428, 676764906, 676765008, 676765164, 676765166, 676765190, 676765286, 676765358, 676765360, 676765362, 676765464, 676765646, 676765692, 676765710, 676765732, 676765764, 676765872, 676765928, 676766108, 676766234,
676766402, 676766420, 676767250, 676767252, 676767270, 676767284, 676767820, 676767864, 676767880, 676768092, 676768984, 676769092, 676769160, 676769320, 676769328, 676769446, 676770562, 676770566, 676770602, 676770690, 676771076, 676771126, 676771516, 676771522, 676771784,
676771884, 676771894, 676771996, 676772198, 676772216, 676772238, 676772506, 676772606, 676772822, 676773038, 676773040, 676773088, 676773102, 676773104, 676773216, 676773246, 676773254, 676773278, 676773652, 676773756, 676773772, 676774302, 676774580, 676774836, 676774870,
676774920, 676775110, 676775290, 676775592, 676775616, 676775924, 676775988, 676776034, 676776086, 676776178, 676776238, 676776674, 676776724, 676776910, 676776926, 676776928, 676777146, 676777390, 676777658, 676777676, 676777696, 676777826, 676777980, 676778016, 676778998,
676779288, 676779302, 676779396, 676779498, 676779588, 676779746, 676780018, 676780182, 676780194, 676780222, 676780646, 676780670, 676780714, 676780728, 676780776, 676780894, 676780924, 676780940, 676780962, 676781042, 676781302, 676781364, 676781390, 676781430, 676781452,
676781486, 676781494, 676781696, 676781712, 676782098, 676782174, 676782340, 676782410, 676782426, 676782428, 676782464, 676782526, 676782548, 676783094, 676783136, 676783768, 676784100, 676784154, 676784460, 676784608, 676784664, 676784716, 676785214, 676785562, 676785590,
676785652, 676785686, 676785730, 676786076, 676786118, 676786120, 676786122, 676786190, 676786192, 676786360, 676786406, 676786484, 676786624, 676786626, 676787170, 676787856, 676787864, 676787916, 676787934, 676787942, 676788054, 676788094, 676788158, 676788200, 676788258,
676788572, 676788616, 676788886, 676788922, 676788952, 676788968, 676789096, 676789110, 676789150, 676789174, 676789190, 676789206, 676789208, 676789246, 676789290, 676789296, 676789456, 676789512, 676789564, 676789628, 676789714, 676789748, 676789922, 676789974, 676789992,
676790018, 676790030, 676790038, 676790188, 676790440, 676790482, 676790798, 676791014, 676791060, 676791062, 676791302, 676791526, 676791614, 676792050, 676792408, 676792418, 676792420, 676792554, 676792666, 676792770, 676793976, 676793978, 676794040, 676794116, 676794122,
676794452, 676794516, 676794532, 676794670, 676794882
